# Chromatin organisation > DNA methylation > RNA-directed DNA methylation (RdDM) pathway > methyl-DNA-binding factor (SUVH2/9)

Organism: Cucumis sativus L.
Source: MapMan bin assignment (PLAZA 5.0)

Genes assigned to this bin (1):
- CsaV3_3G011580

Identifier: 12.5.1.1
Parent bin: Chromatin organisation > DNA methylation > RNA-directed DNA methylation (RdDM) pathway
